Protein biosynthesis > ribosome biogenesis > large ribosomal subunit (LSU) > LSU processome > pre-60S ribosomal subunit nuclear assembly > ARPF2-ARRS1 assembly complex > component ARRS1
Vaccinium macrocarpon, MapMan bin assignment (PLAZA 5.0)

Identifier: 17.1.2.2.1.11.2
Parent bin: Protein biosynthesis > ribosome biogenesis > large ribosomal subunit (LSU) > LSU processome > pre-60S ribosomal subunit nuclear assembly > ARPF2-ARRS1 assembly complex

Genes assigned to this bin (1):
- vmacro22115
